One subsystem of KBase model GCF_001686985.1, a genome-scale metabolic model of Mesorhizobium amorphae CCNWGS0123: 30 reactions and 44 genes.
The model file names no subsystems; reactions are grouped by the subsystem or pathway that their identifiers have in BiGG, VMH, KEGG or MetaCyc, so a group may be only a fragment of its pathway.

reaction | equation | compartment | EC | gene rule | PMID
biotin-carboxyl-carrier-protein:carbon-dioxide ligase (ADP-forming) | ATP + H2CO3 + Holo-[carboxylase] <-> ADP + Phosphate + H+ + Carboxybiotin-carboxyl-carrier protein | cytosol | 6.3.4.14 | A6B35_RS20235 and A6B35_RS20230 | -
Dodecanoyl-[acyl-carrier protein]:malonyl-CoA C-acyltransferase(decarboxylating, oxoacyl- and enoyl-reducing) | NADH + 2 H+ + (2E)-Dodecenoyl-[acp] -> NAD + Dodecanoyl-ACP | cytosol | 1.3.1.9, 2.3.1.86 | A6B35_RS11770 and A6B35_RS07665 | -
dodecanoyl-[acyl-carrier-protein]:malonyl-[acyl-carrier-protein] C-acyltransferase (decarboxylating) | Dodecanoyl-ACP + Malonyl-acyl-carrierprotein- -> CO2 + 3-oxotetradecanoyl-acp + ACP | cytosol | 2.3.1.179, 2.3.1.180, 2.3.1.41 | (A6B35_RS17260 and A6B35_RS25210 and A6B35_RS05400 and A6B35_RS21595 and A6B35_RS13335) or A6B35_RS07670 | -
(3R)-3-Hydroxytetradecanoyl-[acyl-carrier-protein]:NADP+ oxidoreductase | NADP + HMA <-> NADPH + 3-oxotetradecanoyl-acp | cytosol | 1.1.1.100, 2.3.1.85, 2.3.1.86 | A6B35_RS09050 and A6B35_RS18130 and A6B35_RS25665 and A6B35_RS10465 and A6B35_RS15030 and A6B35_RS31615 and A6B35_RS26835 and A6B35_RS10240 and A6B35_RS32780 and A6B35_RS24240 and A6B35_RS29590 and A6B35_RS13325 and A6B35_RS10445 and A6B35_RS31490 and A6B35_RS10040 and A6B35_RS28280 and A6B35_RS32880 and A6B35_RS11210 and A6B35_RS29595 and A6B35_RS29625 and A6B35_RS25630 and A6B35_RS28325 and A6B35_RS12480 and A6B35_RS31620 and A6B35_RS28155 | -
[Acyl-carrier-protein] acetyltransferase | CoA + H+ + hexadecanoyl-acp <-> Palmitoyl-CoA + ACP | cytosol | - | A6B35_RS33335 and A6B35_RS13320 | -
Malonyl-CoA:[acyl-carrier-protein] S-malonyltransferase | H+ + Malonyl-CoA + ACP <-> CoA + Malonyl-acyl-carrierprotein- | cytosol | 2.3.1.39, 2.3.1.85, 2.3.1.86 | A6B35_RS33335 and A6B35_RS13320 | -
butyryl-[acyl-carrier protein]:malonyl-[acyl-carrier-protein] C-acyltransferase (decarboxylating) | Butyryl-ACP + Malonyl-acyl-carrierprotein- -> CO2 + 3-Oxohexanoyl-[acp] + ACP | cytosol | 2.3.1.179, 2.3.1.180, 2.3.1.41 | (A6B35_RS17260 and A6B35_RS25210 and A6B35_RS05400 and A6B35_RS21595 and A6B35_RS13335) or A6B35_RS07670 | -
(3R)-3-Hydroxyhexanoyl-[acyl-carrier-protein]:NADP+ oxidoreductase | NADP + D-3-Hydroxyhexanoyl-[acp] <-> NADPH + 3-Oxohexanoyl-[acp] | cytosol | 1.1.1.100, 2.3.1.85, 2.3.1.86 | A6B35_RS09050 and A6B35_RS18130 and A6B35_RS25665 and A6B35_RS10465 and A6B35_RS15030 and A6B35_RS31615 and A6B35_RS10240 and A6B35_RS26835 and A6B35_RS24240 and A6B35_RS29590 and A6B35_RS32780 and A6B35_RS13325 and A6B35_RS10445 and A6B35_RS31490 and A6B35_RS10040 and A6B35_RS28280 and A6B35_RS32880 and A6B35_RS11210 and A6B35_RS29595 and A6B35_RS29625 and A6B35_RS25630 and A6B35_RS28325 and A6B35_RS12480 and A6B35_RS31620 and A6B35_RS28155 | -
acetyl-CoA:[acyl-carrier-protein] S-acetyltransferase | Acetyl-CoA + ACP <-> CoA + Acetyl-ACP | cytosol | 2.3.1.179, 2.3.1.180, 2.3.1.38 | A6B35_RS17260 and A6B35_RS25210 and A6B35_RS05400 and A6B35_RS21595 and A6B35_RS13335 | -
Acyl-[acyl-carrier-protein]:malonyl-[acyl-carrier-protein] C-acyltransferase (decarboxylating) | Malonyl-acyl-carrierprotein- + Acetyl-ACP -> CO2 + Acetoacetyl-ACP + ACP | cytosol | 2.3.1.179, 2.3.1.180, 2.3.1.41 | (A6B35_RS17260 and A6B35_RS25210 and A6B35_RS05400 and A6B35_RS21595 and A6B35_RS13335) or A6B35_RS07670 | -
(3R)-3-Hydroxybutanoyl-[acyl-carrier protein]:NADP+ oxidoreductase | NADP + (R)-3-Hydroxybutanoyl-[acyl-carrier protein] <-> NADPH + Acetoacetyl-ACP | cytosol | 1.1.1.100, 2.3.1.85, 2.3.1.86 | A6B35_RS09050 and A6B35_RS18130 and A6B35_RS25665 and A6B35_RS10465 and A6B35_RS15030 and A6B35_RS31615 and A6B35_RS10240 and A6B35_RS26835 and A6B35_RS24240 and A6B35_RS29590 and A6B35_RS32780 and A6B35_RS13325 and A6B35_RS10445 and A6B35_RS31490 and A6B35_RS10040 and A6B35_RS28280 and A6B35_RS32880 and A6B35_RS11210 and A6B35_RS29595 and A6B35_RS29625 and A6B35_RS25630 and A6B35_RS28325 and A6B35_RS12480 and A6B35_RS31620 and A6B35_RS28155 | -
fatty-acyl-ACP synthase (n-C14:0ACP), mitochondrial | H2O + 2 NADP + CO2 + Myristoyl-ACP + ACP -> 2 NADPH + 2 H+ + Dodecanoyl-ACP + Malonyl-acyl-carrierprotein- | cytosol | - | - | -
hexanoyl-[acyl-carrier protein]:malonyl-[acyl-carrier-protein] C-acyltransferase (decarboxylating) | H+ + Hexanoyl-ACP + Malonyl-acyl-carrierprotein- -> CO2 + 3-oxooctanoyl-acp + ACP | cytosol | 2.3.1.179, 2.3.1.180, 2.3.1.41 | (A6B35_RS17260 and A6B35_RS25210 and A6B35_RS05400 and A6B35_RS21595 and A6B35_RS13335) or A6B35_RS07670 | -
(3R)-3-Hydroxyoctanoyl-[acyl-carrier-protein]:NADP+ oxidoreductase | NADP + (R)-3-Hydroxyoctanoyl-[acyl-carrier protein] <-> NADPH + H+ + 3-oxooctanoyl-acp | cytosol | 1.1.1.100, 2.3.1.85, 2.3.1.86 | A6B35_RS09050 and A6B35_RS18130 and A6B35_RS25665 and A6B35_RS10465 and A6B35_RS15030 and A6B35_RS31615 and A6B35_RS26835 and A6B35_RS10240 and A6B35_RS24240 and A6B35_RS29590 and A6B35_RS32780 and A6B35_RS13325 and A6B35_RS10445 and A6B35_RS31490 and A6B35_RS10040 and A6B35_RS28280 and A6B35_RS32880 and A6B35_RS11210 and A6B35_RS29595 and A6B35_RS28325 and A6B35_RS25630 and A6B35_RS29625 and A6B35_RS12480 and A6B35_RS31620 and A6B35_RS28155 | -
Decanoyl-[acyl-carrier protein]:malonyl-[acyl-carrier-protein] C-acyltransferase (decarboxylating) | Decanoyl-ACP + Malonyl-acyl-carrierprotein- -> CO2 + 3-oxododecanoyl-acp + ACP | cytosol | 2.3.1.179, 2.3.1.180, 2.3.1.41 | (A6B35_RS17260 and A6B35_RS25210 and A6B35_RS05400 and A6B35_RS21595 and A6B35_RS13335) or A6B35_RS07670 | -
(3R)-3-Hydroxydodecanoyl-[acyl-carrier-protein]:NADP+ oxidoreductase | NADP + D-3-Hydroxydodecanoyl-[acp] <-> NADPH + 3-oxododecanoyl-acp | cytosol | 1.1.1.100, 2.3.1.85, 2.3.1.86 | A6B35_RS09050 and A6B35_RS18130 and A6B35_RS25665 and A6B35_RS10465 and A6B35_RS15030 and A6B35_RS31615 and A6B35_RS26835 and A6B35_RS10240 and A6B35_RS32780 and A6B35_RS24240 and A6B35_RS29590 and A6B35_RS13325 and A6B35_RS10445 and A6B35_RS31490 and A6B35_RS10040 and A6B35_RS28280 and A6B35_RS32880 and A6B35_RS11210 and A6B35_RS29595 and A6B35_RS29625 and A6B35_RS25630 and A6B35_RS28325 and A6B35_RS12480 and A6B35_RS31620 and A6B35_RS28155 | -
Tetradecanoyl-[acyl-carrier protein]:malonyl-[acyl-carrier-protein] C-acyltransferase (decarboxylating) | Myristoyl-ACP + Malonyl-acyl-carrierprotein- -> CO2 + 3-oxohexadecanoyl-acp + ACP | cytosol | 2.3.1.179, 2.3.1.180, 2.3.1.41 | (A6B35_RS17260 and A6B35_RS25210 and A6B35_RS05400 and A6B35_RS21595 and A6B35_RS13335) or A6B35_RS07670 | -
(3R)-3-Hydroxypalmitoyl-[acyl-carrier-protein]:NADP+ oxidoreductase | NADP + R-3-hydroxypalmitoyl-acyl-carrierprotein- <-> NADPH + 3-oxohexadecanoyl-acp | cytosol | 1.1.1.100, 2.3.1.85, 2.3.1.86 | A6B35_RS09050 and A6B35_RS18130 and A6B35_RS25665 and A6B35_RS10465 and A6B35_RS15030 and A6B35_RS31615 and A6B35_RS10240 and A6B35_RS26835 and A6B35_RS24240 and A6B35_RS29590 and A6B35_RS32780 and A6B35_RS13325 and A6B35_RS10445 and A6B35_RS31490 and A6B35_RS10040 and A6B35_RS28280 and A6B35_RS32880 and A6B35_RS11210 and A6B35_RS29595 and A6B35_RS29625 and A6B35_RS25630 and A6B35_RS28325 and A6B35_RS12480 and A6B35_RS31620 and A6B35_RS28155 | -
Octanoyl-[acyl-carrier protein]:malonyl-[acyl-carrier-protein] C-acyltransferase (decarboxylating) | Octanoyl-ACP + Malonyl-acyl-carrierprotein- -> CO2 + 3-oxodecanoyl-acp + ACP | cytosol | 2.3.1.179, 2.3.1.180, 2.3.1.41 | (A6B35_RS17260 and A6B35_RS25210 and A6B35_RS05400 and A6B35_RS21595 and A6B35_RS13335) or A6B35_RS07670 | -
(3R)-3-Hydroxydecanoyl-[acyl-carrier-protein]:NADP+ oxidoreductase | NADP + (R)-3-Hydroxydecanoyl-[acyl-carrier protein] <-> NADPH + H+ + 3-oxodecanoyl-acp | cytosol | 1.1.1.100, 2.3.1.85, 2.3.1.86 | A6B35_RS09050 and A6B35_RS18130 and A6B35_RS25665 and A6B35_RS10465 and A6B35_RS15030 and A6B35_RS31615 and A6B35_RS26835 and A6B35_RS10240 and A6B35_RS24240 and A6B35_RS29590 and A6B35_RS32780 and A6B35_RS13325 and A6B35_RS10445 and A6B35_RS31490 and A6B35_RS10040 and A6B35_RS28280 and A6B35_RS32880 and A6B35_RS11210 and A6B35_RS29595 and A6B35_RS29625 and A6B35_RS28325 and A6B35_RS25630 and A6B35_RS12480 and A6B35_RS31620 and A6B35_RS28155 | -
Decanoyl-[acyl-carrier protein]:malonyl-CoA C-acyltransferase(decarboxylating, oxoacyl- and enoyl-reducing) | NADH + 2 H+ + (2E)-Decenoyl-[acp] -> NAD + Decanoyl-ACP | cytosol | 1.3.1.9, 2.3.1.86 | A6B35_RS11770 and A6B35_RS07665 | -
Butyryl-[acyl-carrier protein]:malonyl-CoA C-acyltransferase(decarboxylating, oxoacyl- and enoyl-reducing) | NADH + 2 H+ + But-2-enoyl-[acyl-carrier protein] -> NAD + Butyryl-ACP | cytosol | 1.3.1.9, 2.3.1.86 | A6B35_RS11770 and A6B35_RS07665 | -
rxn07579 | NADH + H+ + (2E)-Octadecenoyl-[acp] <-> NAD + Stearoyl-[acyl-carrier protein] | cytosol | 1.3.1.-, 1.3.1.9 | A6B35_RS11770 and A6B35_RS07665 | -
fatty-acid--CoA ligase (hexadecenoate), peroxisomal | ATP + CoA + hexadecenoate -> PPi + AMP + Hexadecenoyl-CoA | cytosol | - | A6B35_RS01395 and A6B35_RS07125 and A6B35_RS13210 and A6B35_RS09455 and A6B35_RS08835 and A6B35_RS06160 | -
Octanoyl-[acyl-carrier protein]:malonyl-CoA C-acyltransferase(decarboxylating, oxoacyl- and enoyl-reducing) | NADH + H+ + (2E)-Octenoyl-[acp] -> NAD + Octanoyl-ACP | cytosol | 1.3.1.9, 2.3.1.86 | A6B35_RS11770 and A6B35_RS07665 | -
Palmitate:CoA ligase (AMP-forming) | ATP + CoA + Palmitate -> PPi + AMP + H+ + Palmitoyl-CoA | cytosol | 6.2.1.3 | A6B35_RS01395 and A6B35_RS07125 and A6B35_RS13210 and A6B35_RS09455 and A6B35_RS08835 and A6B35_RS06160 | -
Acetyl-CoA:carbon-dioxide ligase (ADP-forming) | ATP + Acetyl-CoA + H2CO3 <-> ADP + Phosphate + H+ + Malonyl-CoA | cytosol | 6.4.1.2 | A6B35_RS20730 or A6B35_RS20730 | -
Hexadecanoyl-[acyl-carrier protein]:malonyl-CoA C-acyltransferase(decarboxylating, oxoacyl- and enoyl-reducing) | NADH + H+ + (2E)-Hexadecenoyl-[acp] -> NAD + hexadecanoyl-acp | cytosol | 1.3.1.9, 2.3.1.86 | A6B35_RS11770 and A6B35_RS07665 | -
Tetradecanoyl-[acyl-carrier protein]:malonyl-CoA C-acyltransferase(decarboxylating, oxoacyl- and enoyl-reducing) | NADH + 2 H+ + (2E)-Tetradecenoyl-[acp] -> NAD + Myristoyl-ACP | cytosol | 1.3.1.9, 2.3.1.86 | A6B35_RS11770 and A6B35_RS07665 | -
Hexanoyl-[acyl-carrier protein]:malonyl-CoA C-acyltransferase(decarboxylating, oxoacyl- and enoyl-reducing) | NADH + H+ + (2E)-Hexenoyl-[acp] -> NAD + Hexanoyl-ACP | cytosol | 1.3.1.9, 2.3.1.86 | A6B35_RS11770 and A6B35_RS07665 | -

Subsystem: Fatty acid biosynthesis